# Butanoate metabolism - Bombiscardovia nodaiensis
KEGG pathway bnk00650
Organism: Bombiscardovia nodaiensis (Prokaryotes > Bacteria > Actinomycetota > Bombiscardovia)
Derived from the reference map by orthology, which does not show that the pathway is active here.
Only part of this genome's gene assignments is listed here.
Class: Metabolism > Carbohydrate metabolism

## Reactions
- Succinate semialdehyde => Succinate. Succinate semialdehyde + NAD+ + H2O <=> Succinate + NADH + H+ (R00713, EC 1.2.1.16). Catalysed by succinate-semialdehyde dehydrogenase / glutarate-semialdehyde dehydrogenase: KIM372_08200.
- Succinate semialdehyde => Succinate. Succinate semialdehyde + NADP+ + H2O <=> Succinate + NADPH + H+ (R00714, EC 1.2.1.16, 1.2.1.79). Catalysed by succinate-semialdehyde dehydrogenase / glutarate-semialdehyde dehydrogenase: KIM372_08200.
- Succinate <=> Fumarate. Quinone + Succinate <=> Hydroquinone + Fumarate (R02164, EC 1.3.5.1). Catalysed by succinate dehydrogenase flavoprotein subunit: sdhA (KIM372_07450); succinate dehydrogenase iron-sulfur subunit: KIM372_07440.
- Pyruvate => Acetyl-CoA. Acetyl-CoA + Formate <=> CoA + Pyruvate (R00212, EC 2.3.1.54). Catalysed by formate C-acetyltransferase: pfl (KIM372_10330).
- Pyruvate => (S)-2-Acetolactate. (S)-2-Acetolactate + CO2 <=> 2 Pyruvate (R00226, EC 2.2.1.6). Catalysed by acetolactate synthase I/II/III large subunit: KIM372_07340, ilvB (KIM372_14200); acetolactate synthase I/III small subunit: ilvH (KIM372_14210).
- (R)-Acetoin <=> (R,R)-Butane-2,3-diol. (R,R)-Butane-2,3-diol + NAD+ <=> (R)-Acetoin + NADH + H+ (R02946, EC 1.1.1.4). Catalysed by (R,R)-butanediol dehydrogenase / meso-butanediol dehydrogenase / diacetyl reductase: adhB (KIM372_01840).
- Diacetyl => (R)-Acetoin. (R)-Acetoin + NAD+ <=> Diacetyl + NADH + H+ (R02855, EC 1.1.1.303). Catalysed by (R,R)-butanediol dehydrogenase / meso-butanediol dehydrogenase / diacetyl reductase: adhB.
- Butanal => Butanoyl-CoA. Butanal + CoA + NAD+ <=> Butanoyl-CoA + NADH + H+ (R01172, EC 1.2.1.10). Catalysed by acetaldehyde dehydrogenase / alcohol dehydrogenase: adh2_1 (KIM372_03450).
- (S)-3-Hydroxybutanoyl-CoA <=> Acetoacetyl-CoA. (S)-3-Hydroxybutanoyl-CoA + NADP+ <=> Acetoacetyl-CoA + NADPH + H+ (R01976, EC 1.1.1.157). Catalysed by 3-hydroxybutyryl-CoA dehydrogenase: KIM372_17320.
- meso-2,3-Butanediol <=> (S)-Acetoin. meso-2,3-Butanediol + NAD+ <=> (S)-Acetoin + NADH + H+ (R10504, EC 1.1.1.-). Catalysed by (R,R)-butanediol dehydrogenase / meso-butanediol dehydrogenase / diacetyl reductase: adhB.
